A KEGG organism pathway
Organism: Microbacterium galbinum (Prokaryotes > Bacteria > Actinomycetota > Microbacterium)
The steps and any description are KEGG's general ones. This genome's genes are matched to them by orthology.
Only part of this genome's gene assignments is listed here.

Reaction sequence 1 (genes listed for only part of it):
1. Pyruvate => (R)-2-Methylmalate. Reaction R07399.
2. (R)-2-Methylmalate <=> 2-Methylmaleate. (R)-2-Methylmalate <=> 2-Methylmaleate + H2O (R03896, EC 4.2.1.35). Catalysed by 3-isopropylmalate/(R)-2-methylmalate dehydratase large subunit: leuC (KV396_13660); 3-isopropylmalate/(R)-2-methylmalate dehydratase small subunit: leuD (KV396_13665).
3. 2-Methylmaleate <=> D-erythro-3-Methylmalate. 2-Methylmaleate + H2O <=> D-erythro-3-Methylmalate (R03898, EC 4.2.1.35). Catalysed by 3-isopropylmalate/(R)-2-methylmalate dehydratase large subunit: leuC; 3-isopropylmalate/(R)-2-methylmalate dehydratase small subunit: leuD.
4. D-erythro-3-Methylmalate <=> 2-Oxobutanoate. 2-Oxobutanoate + CO2 + NADH + H+ <=> D-erythro-3-Methylmalate + NAD+ (R00994, EC 1.1.1.85). Catalysed by 3-isopropylmalate dehydrogenase: KV396_13545.

Further reactions:
- Pyruvate => (S)-2-Acetolactate. (S)-2-Acetolactate + CO2 <=> 2 Pyruvate (R00226, EC 2.2.1.6). Catalysed by acetolactate synthase I/II/III large subunit: KV396_13490; acetolactate synthase I/III small subunit: ilvN (KV396_13495).
- Itaconate <=> Itaconyl-CoA. ATP + Itaconate + CoA <=> ADP + Orthophosphate + Itaconyl-CoA (R02404, EC 6.2.1.5). Catalysed by succinyl-CoA synthetase alpha subunit: sucD (KV396_10990); succinyl-CoA synthetase beta subunit: sucC (KV396_10985).

Name of this pathway: C5-Branched dibasic acid metabolism - Microbacterium galbinum
KEGG pathway mgab00660
Class: Metabolism > Carbohydrate metabolism
